Tryptophan metabolism in Methylobacterium populi BJ001
Subsystem of AGORA2 Methylobacterium populi BJ001, a genome-scale metabolic model of Methylobacterium populi BJ001, version 2.01. It holds 14 reactions and 17 genes.
Reactions are grouped by the subsystem they have in other AGORA2 strains.

1. 5-Hydroxy-L-Tryptophan Decarboxy-Lyase, EC 4.1.1.28
   5-hydroxy-L-tryptophan + proton => Carbon dioxide + Serotonin  (cytoplasm)
   Genes: g.1485.peg.4532 or g.1485.peg.412

2. 5-Hydroxykynurenamine Decarboxy-Lyase, EC 4.1.1.28
   5-hydroxykynurenine + proton => 5-Hydroxykynurenamine + Carbon dioxide  (cytoplasm)
   Genes: g.1485.peg.412 or g.1485.peg.4532

3. Acetyl Coenzyme A C-Acetyltransferase, EC 2.3.1.9
   2 Acetyl-CoA <=> Acetoacetyl-CoA + Coenzyme A  (cytoplasm)
   Genes: g.1485.peg.2550 or g.1485.peg.3917 or g.1485.peg.2550

4. anthranilate synthase, EC 4.1.3.27
   chorismate + L-glutamine => anthranilate + L-glutamate + proton + Pyruvate  (cytoplasm)
   Genes: 441620.7.5233_1.peg or 441620.7.5235_2.peg

5. anthranilate phosphoribosyltransferase, EC 2.4.2.18
   anthranilate + 5-Phospho-alpha-D-ribose 1-diphosphate => Diphosphate + N-(5-Phospho-D-ribosyl)anthranilate  (cytoplasm)
   Genes: 441620.7.5236_5.peg

6. phosphoribosylanthranilate isomerase, EC 5.3.1.24
   N-(5-Phospho-D-ribosyl)anthranilate <=> 1-(2-Carboxyphenylamino)-1-deoxy-D-ribulose 5-phosphate  (cytoplasm)
   Genes: 441620.7.226_6.peg

7. indole-3-glycerol-phosphate synthase, EC 4.1.1.48
   1-(2-Carboxyphenylamino)-1-deoxy-D-ribulose 5-phosphate + proton => C-(3-Indolyl)-glycerol 3-phosphate + Carbon dioxide + Water  (cytoplasm)
   Genes: 441620.7.5237_9.peg

8. tryptophan synthase (indoleglycerol phosphate), EC 4.2.1.20
   C-(3-Indolyl)-glycerol 3-phosphate + L-serine => Glyceraldehyde 3-phosphate + Water + L-tryptophan  (cytoplasm)
   Genes: 441620.7.225_11.peg or 441620.7.4990_10.peg

9. L-Tryptophan Decarboxy-Lyase, EC 4.1.1.28
   proton + L-tryptophan => Carbon dioxide + Tryptamine  (cytoplasm)
   Genes: g.1485.peg.4532 or g.1485.peg.412

10. tryptophan transaminase, EC 2.6.1.27
   2-Oxoglutarate + L-tryptophan <=> L-glutamate + Indolepyruvate  (cytoplasm)
   Genes: 441620.7.peg.1681

11. tryptophan synthase (indoleglycerol phosphate), EC 4.1.2.8, 4.2.1.20
   C-(3-Indolyl)-glycerol 3-phosphate => Glyceraldehyde 3-phosphate + Indole  (cytoplasm)
   Genes: 441620.7.peg.225 or 441620.7.peg.4990

12. tryptophan synthase (indole), EC 4.2.1.122, 4.2.1.20
   Indole + L-serine => Water + L-tryptophan  (cytoplasm)
   Genes: 441620.7.peg.225 or 441620.7.peg.4990

13. anthranilate synthase 2, EC 4.1.3.27
   chorismate + Ammonium => anthranilate + Water + proton + Pyruvate  (cytoplasm)
   Genes: 441620.7.peg.5233 or 441620.7.peg.5235

14. N-Formyl-L-Kynurenine Amidohydrolase, EC 3.5.1.9
   N-formyl-L-kynurenine + Water => L-kynurenine + Formate + proton  (cytoplasm)
   Genes: g.1485.peg.3317

Genes: g.1485.peg.4532, g.1485.peg.412, g.1485.peg.2550, g.1485.peg.3917, 441620.7.5236_5.peg, 441620.7.5233_1.peg, 441620.7.5235_2.peg, 441620.7.peg.5233, 441620.7.peg.5235, g.1485.peg.3317, 441620.7.5237_9.peg, 441620.7.226_6.peg, 441620.7.225_11.peg, 441620.7.4990_10.peg, 441620.7.peg.225, 441620.7.peg.4990, 441620.7.peg.1681